# Protein biosynthesis > organelle machinery > mitochondrial ribosome biogenesis > mitochondrial ribosome-associated proteins

Organism: Lotus japonicus
Source: MapMan bin assignment (MapMan store resource 543)

Protein biosynthesis > organelle machinery > mitochondrial ribosome biogenesis > mitochondrial ribosome-associated proteins > regulatory protein (PNM1) (4):
- lotjagi1g1v0345000_lc
- lotjagi2g1v0192000
- lotjagi2g1v0192200_lc
- lotjagi2g1v0192300_lc

Protein biosynthesis > organelle machinery > mitochondrial ribosome biogenesis > mitochondrial ribosome-associated proteins > ribosome biogenesis GTPase (SIN2) (1):
lotjagi1g1v0671600

Identifier: 17.6.1.4
Parent bin: Protein biosynthesis > organelle machinery > mitochondrial ribosome biogenesis
Child terms with annotated genes: Protein biosynthesis > organelle machinery > mitochondrial ribosome biogenesis > mitochondrial ribosome-associated proteins > regulatory protein (PNM1) (4); Protein biosynthesis > organelle machinery > mitochondrial ribosome biogenesis > mitochondrial ribosome-associated proteins > ribosome biogenesis GTPase (SIN2) (1)
